# Cornified envelope formation - Tuber melanosporum
KEGG pathway tml04382
Organism: Tuber melanosporum (Eukaryotes > Fungi > Ascomycetes > Pezizomycetes)
Derived from the reference map by orthology, which does not show that the pathway is active here.
Class: Organismal Systems > Development and regeneration

Genes
  GSTUM_00010466001: hypothetical protein [K08745; EC 6.2.1.-]
  GSTUM_00007679001: hypothetical protein [K00654; EC 2.3.1.50]
  GSTUM_00010652001: hypothetical protein [K00654; EC 2.3.1.50]
  GSTUM_00004893001: hypothetical protein [K04708; EC 1.1.1.102]
  GSTUM_00011684001: hypothetical protein [K00720; EC 2.4.1.80]
  GSTUM_00010225001: hypothetical protein [K08726; EC 3.3.2.10, 3.1.3.76]
  GSTUM_00010735001: hypothetical protein [K04382; EC 3.1.3.16]
  GSTUM_00000014001: hypothetical protein [K03456]
  GSTUM_00010546001: hypothetical protein [K04354]
  GSTUM_00003847001: hypothetical protein [K11584]
  GSTUM_00003999001: hypothetical protein [K01372; EC 3.4.22.40]
